Coenzyme F0 biosynthesis in Phytoactinopolyspora halophila

Class: Cofactor biosynthesis. Proteins placed by automatic annotation (unreviewed entries).

Member: 5-amino-6-(D-ribitylamino)uracil--L-tyrosine 4-hydroxyphenyl transferase (EC 2.5.1.147); 7,8-didemethyl-8-hydroxy-5-deazariboflavin synthase (EC 4.3.1.32). Genes: fbiC (DPM12_01015, A0A329R225)
  5-amino-6-(D-ribitylamino)uracil + L-tyrosine + S-adenosyl-L-methionine = 5-amino-5-(4-hydroxybenzyl)-6-(D-ribitylimino)-5,6-dihydrouracil + 2-iminoacetate + 5'-deoxyadenosine + L-methionine + H(+) [RHEA:55200]
  5-amino-5-(4-hydroxybenzyl)-6-(D-ribitylimino)-5,6-dihydrouracil + S-adenosyl-L-methionine = 7,8-didemethyl-8-hydroxy-5-deazariboflavin + 5'-deoxyadenosine + L-methionine + NH4(+) + H(+) [RHEA:55204]
